Thiamine diphosphate biosynthesis in Paenibacillus lycopersici

Class: Cofactor biosynthesis. Proteins placed by automatic annotation (unreviewed entries).

Sub-pathway: 4-methyl-5-(2-phosphoethyl)-thiazole from 5-(2-hydroxyethyl)-4-methylthiazole
Step 1 of 1: hydroxyethylthiazole kinase (EC 2.7.1.50). Genes: thiM (GXP70_29240, A0A6C0G2E2)
  5-(2-hydroxyethyl)-4-methylthiazole + ATP = 4-methyl-5-(2-phosphooxyethyl)-thiazole + ADP + H(+) [RHEA:24212]

Sub-pathway: thiamine phosphate from 4-amino-2-methyl-5-diphosphomethylpyrimidine and 4-methyl-5-(2-phosphoethyl)-thiazole
Step 1 of 1: thiamine phosphate synthase (EC 2.5.1.3). Genes: thiE (GXP70_28805, A0A6C0G4K3), thiE (GXP70_29250, A0A6C0G6F3)
  2-(2-carboxy-4-methylthiazol-5-yl)ethyl phosphate + 4-amino-2-methyl-5-(diphosphooxymethyl)pyrimidine + 2 H(+) = thiamine phosphate + CO2 + diphosphate [RHEA:47848]
  4-methyl-5-(2-phosphooxyethyl)-thiazole + 4-amino-2-methyl-5-(diphosphooxymethyl)pyrimidine + H(+) = thiamine phosphate + diphosphate [RHEA:22328]
  2-[(2R,5Z)-2-carboxy-4-methylthiazol-5(2H)-ylidene]ethyl phosphate + 4-amino-2-methyl-5-(diphosphooxymethyl)pyrimidine + 2 H(+) = thiamine phosphate + CO2 + diphosphate [RHEA:47844]

Sub-pathway: thiamine diphosphate from thiamine phosphate
Step 1 of 1: thiamine-phosphate kinase (EC 2.7.4.16). Genes: thiL (GXP70_25700, A0A6C0G8S0)
  thiamine phosphate + ATP = thiamine diphosphate + ADP [RHEA:15913]

Not placed at a step:
Member: glycine oxidase (EC 1.4.3.19). Genes: thiO (GXP70_28795, A0A6C0G5R9)
  glycine + O2 + H2O = glyoxylate + H2O2 + NH4(+) [RHEA:11532]
Member: tRNA uracil 4-sulfurtransferase (EC 2.8.1.4). Genes: thiI (GXP70_10440, A0A6C0FTZ3)
  [ThiI sulfur-carrier protein]-S-sulfanyl-L-cysteine + a uridine in tRNA + 2 reduced [2Fe-2S]-[ferredoxin] + ATP + H(+) = [ThiI sulfur-carrier protein]-L-cysteine + a 4-thiouridine in tRNA + 2 oxidized [2Fe-2S]-[ferredoxin] + AMP + diphosphate [RHEA:24176]
  [ThiS sulfur-carrier protein]-C-terminal Gly-Gly-AMP + S-sulfanyl-L-cysteinyl-[cysteine desulfurase] + AH2 = [ThiS sulfur-carrier protein]-C-terminal-Gly-aminoethanethioate + L-cysteinyl-[cysteine desulfurase] + A + AMP + 2 H(+) [RHEA:43340]
Member: phosphomethylpyrimidine synthase (EC 4.1.99.17). Genes: thiC (GXP70_28810, A0A6C0G5B6)
  5-amino-1-(5-phospho-beta-D-ribosyl)imidazole + S-adenosyl-L-methionine = 4-amino-2-methyl-5-(phosphooxymethyl)pyrimidine + CO + 5'-deoxyadenosine + formate + L-methionine + 3 H(+) [RHEA:24840]
Member: thiazole synthase (EC 2.8.1.10). Genes: thiG (GXP70_28800, A0A6C0G8V0)
  [ThiS sulfur-carrier protein]-C-terminal-Gly-aminoethanethioate + 2-iminoacetate + 1-deoxy-D-xylulose 5-phosphate = [ThiS sulfur-carrier protein]-C-terminal Gly-Gly + 2-[(2R,5Z)-2-carboxy-4-methylthiazol-5(2H)-ylidene]ethyl phosphate + 2 H2O + H(+) [RHEA:26297]
